Protein biosynthesis > mRNA quality control > NMD Nonsense-Mediated Decay
Marchantia polymorpha, MapMan bin assignment (PLAZA 5.0)

Identifier: 17.3.2
Parent bin: Protein biosynthesis > mRNA quality control
Child terms with annotated genes: Protein biosynthesis > mRNA quality control > NMD Nonsense-Mediated Decay > eRF1-eRF3 aberrant mRNA detection complex (3); Protein biosynthesis > mRNA quality control > NMD Nonsense-Mediated Decay > SMG1C protein kinase complex (3); Protein biosynthesis > mRNA quality control > NMD Nonsense-Mediated Decay > effector protein (UPF1) (1); Protein biosynthesis > mRNA quality control > NMD Nonsense-Mediated Decay > co-effector protein (UPF2) (1); Protein biosynthesis > mRNA quality control > NMD Nonsense-Mediated Decay > co-effector protein (UPF3) (1); Protein biosynthesis > mRNA quality control > NMD Nonsense-Mediated Decay > effector protein (SMG7) (1)

Protein biosynthesis > mRNA quality control > NMD Nonsense-Mediated Decay > eRF1-eRF3 aberrant mRNA detection complex (3):
- Mapoly0006s0183
- Mapoly0125s0009
- Mapoly0103s0007

Protein biosynthesis > mRNA quality control > NMD Nonsense-Mediated Decay > SMG1C protein kinase complex (3):
Mapoly0011s0199, Mapoly0015s0191, Mapoly0101s0045

Protein biosynthesis > mRNA quality control > NMD Nonsense-Mediated Decay > effector protein (UPF1) (1):
- Mapoly0029s0126

Protein biosynthesis > mRNA quality control > NMD Nonsense-Mediated Decay > co-effector protein (UPF2) (1):
Mapoly0202s0011

Protein biosynthesis > mRNA quality control > NMD Nonsense-Mediated Decay > co-effector protein (UPF3) (1):
- Mapoly0005s0048

Protein biosynthesis > mRNA quality control > NMD Nonsense-Mediated Decay > effector protein (SMG7) (1):
- Mapoly0008s0008
